Gut microbiome atlas model msp_0608: Fatty Acid Degradation
Organism: Muribaculaceae bacterium sp7 (metagenomic species pangenome msp_0608)
10 reactions.
The model file names no subsystems; reactions are grouped by the subsystem or pathway that their identifiers have in BiGG, VMH, KEGG or MetaCyc, so a group may be only a fragment of its pathway.

1. Palmitoyl-CoA:oxygen 2-oxidoreductase (rxn00946), EC 1.3.3.6, 1.3.99.3, 1.3.99.13, 1.3.99.-
   FADH2 + (2E)-Hexadecenoyl-CoA -> FAD + Palmitoyl-CoA  (cytosol)

2. (S)-3-Hydroxybutanoyl-CoA hydro-lyase (rxn02167), EC 4.2.1.17
   (S)-3-Hydroxybutyryl-CoA <-> H2O + Crotonyl-CoA  (cytosol)

3. Butanoyl-CoA:oxygen 2-oxidoreductase (rxn00872), EC 1.3.3.6, 1.3.99.2, 1.3.99.3, 1.3.99.-
   Crotonyl-CoA + FADH2 -> FAD + Butyryl-CoA  (cytosol)

4. Octanoyl-CoA:oxygen 2-oxidoreductase (rxn02679), EC 1.3.3.6, 1.3.99.3, 1.3.99.13, 1.3.99.-
   FADH2 + (2E)-Octenoyl-CoA -> FAD + Octanoyl-CoA  (cytosol)

5. Lauroyl-CoA:(acceptor) 2,3-oxidoreductase (rxn02720), EC 1.3.3.6, 1.3.99.3, 1.3.99.13, 1.3.99.-
   FADH2 + (2E)-Dodecenoyl-CoA -> FAD + Lauroyl-CoA  (cytosol)

6. Tetradecanoyl-CoA:(acceptor) 2,3-oxidoreductase (rxn02803), EC 1.3.3.6, 1.3.99.3, 1.3.99.13, 1.3.99.-
   FADH2 + (2E)-Tetradecenoyl-CoA -> FAD + Myristoyl-CoA  (cytosol)

7. Hexanoyl-CoA:(acceptor) 2,3-oxidoreductase (rxn03251), EC 1.3.3.6, 1.3.99.2, 1.3.99.3, 1.3.99.13, 1.3.99.-
   FADH2 + (2E)-Hexenoyl-CoA -> FAD + Hexanoyl-CoA  (cytosol)

8. Decanoyl-CoA:(acceptor) 2,3-oxidoreductase (rxn03253), EC 1.3.3.6, 1.3.99.3, 1.3.99.13, 1.3.99.-
   FADH2 + (2E)-Decenoyl-CoA -> FAD + Decanoyl-CoA  (cytosol)

9. primary_alcohol:NAD+ oxidoreductase (rxn05871), EC 1.1.1.1, 1.1.1.71
   NADH + H+ + RCHO -> NAD + 1-Alcohol  (cytosol)

10. Rubredoxin:NAD+ oxidoreductase (rxn06071), EC 1.18.1.1, 1.18.1.4
   NAD + Reduced rubredoxin <-> NADH + H+ + Oxidized rubredoxin  (cytosol)